EMBL GEMs Bergeyella zoohelcum ATCC 43767: Fatty Acid Metabolism
Organism: Bergeyella zoohelcum ATCC 43767
3 reactions.
The model file names no subsystems; reactions are grouped by the subsystem or pathway that their identifiers have in BiGG, VMH, KEGG or MetaCyc, so a group may be only a fragment of its pathway.

reaction | equation | compartment | EC | gene rule | PMID
FAO10 | ATP + 9 CoA + 7 FAD + 8 H2O + 8 NAD+ + Octadecenoate (n-C18:1) → 9 Acetyl-CoA + AMP + 7 FADH2 + 8 H+ + 8 NADH + Diphosphate | cytosol | - | - | -
FAO11 | ATP + 8 CoA + 6 FAD + 7 H2O + Hexadecenoate (n-C16:1) + 7 NAD+ → 8 Acetyl-CoA + AMP + 6 FADH2 + 7 H+ + 7 NADH + Diphosphate | cytosol | - | - | -
FAO3: Fatty acid oxidation (octadecanoate) | ATP + 9 CoA + 8 FAD + 8 H2O + 8 NAD+ + Octadecanoate (n-C18:0) → 9 Acetyl-CoA + AMP + 8 FADH2 + 8 H+ + 8 NADH + Diphosphate | cytosol | - | - | -